Target: GABARAP
Organism: Homo sapiens
Evidence: text mining, prediction, high-throughput screens or automatic expansion of pathway diagrams; not curated as such by hand
Identifier: O95166
Protein name: Gamma-aminobutyric acid receptor-associated protein

Text-mined or predicted regulation:
ZNF263 (Zinc finger protein 263) regulates transcription of GABARAP [PAZAR, DoRothEA confidence D; PMID 19887448]
Transcription factors without a cited paper, each regulates transcription of GABARAP: ATF3, NFE2, SIN3A, USF1, USF2 [ENCODE-proximal]; E2F4, MITF, SPI1 [PAZAR, DoRothEA confidence D]; MYC [RegNetwork, TRED, DoRothEA confidence D]